Lipid metabolism > lipid trafficking > endoplasmic reticulum-plastid lipid transfer > TGD lipid importer complex > ATPase component TGD3
Arabidopsis thaliana, MapMan bin assignment (MapMan store resource 532)

Identifier: 5.7.3.2.3
Parent bin: Lipid metabolism > lipid trafficking > endoplasmic reticulum-plastid lipid transfer > TGD lipid importer complex

Genes assigned to this bin (1):
- ABCI13 (non-intrinsic ABC protein 11)
